Organism: Pseudomonas guineae. Proteins placed by automatic annotation (unreviewed entries).

Sub-pathway: menaquinol from 1,4-dihydroxy-2-naphthoate
Step 2 of 2: demethylmenaquinone methyltransferase (EC 2.1.1.163); 2-methoxy-6-polyprenyl-1,4-benzoquinol methylase (EC 2.1.1.201). Genes: ubiE (SAMN05216206_3464, A0A1I3NG17)
  a 2-demethylmenaquinol + S-adenosyl-L-methionine = a menaquinol + S-adenosyl-L-homocysteine + H(+) [RHEA:42640]
  a 2-methoxy-6-(all-trans-polyprenyl)benzene-1,4-diol + S-adenosyl-L-methionine = a 5-methoxy-2-methyl-3-(all-trans-polyprenyl)benzene-1,4-diol + S-adenosyl-L-homocysteine + H(+) [RHEA:28286]

Pathway: menaquinone biosynthesis (quinol/quinone metabolism) in Pseudomonas guineae.
